Pathway: Amino sugar and nucleotide sugar metabolism - Comamonas flocculans
KEGG pathway cof00520
Organism: Comamonas flocculans (Prokaryotes > Bacteria > Betaproteobacteria > Comamonas)
Projected from a reference pathway through KEGG orthologs, so not all of it need apply to this organism.
Class: Metabolism > Glycan biosynthesis and metabolism

[UDP-MurNAc biosynthesis, Fru-6P => UDP-MurNAc (module M00995, complete in this genome)]
1) D-Fructose 6-phosphate => D-Glucosamine 6-phosphate. L-Glutamine + D-Fructose 6-phosphate <=> L-Glutamate + D-Glucosamine 6-phosphate (R00768, EC 2.6.1.16). Catalysed by glutamine---fructose-6-phosphate transaminase (isomerizing): glmS (FOZ74_10505).
2) D-Glucosamine 6-phosphate <=> alpha-D-Glucosamine 1-phosphate. alpha-D-Glucosamine 1-phosphate <=> D-Glucosamine 6-phosphate (R02060, EC 5.4.2.10). Catalysed by phosphoglucosamine mutase: glmM (FOZ74_01105).
3) alpha-D-Glucosamine 1-phosphate => N-Acetyl-alpha-D-glucosamine 1-phosphate. Acetyl-CoA + alpha-D-Glucosamine 1-phosphate <=> CoA + N-Acetyl-alpha-D-glucosamine 1-phosphate (R05332, EC 2.3.1.157). Catalysed by bifunctional UDP-N-acetylglucosamine pyrophosphorylase / glucosamine-1-phosphate N-acetyltransferase: glmU (FOZ74_10480).
4) N-Acetyl-alpha-D-glucosamine 1-phosphate => UDP-N-acetyl-alpha-D-glucosamine. UTP + N-Acetyl-alpha-D-glucosamine 1-phosphate <=> Diphosphate + UDP-N-acetyl-alpha-D-glucosamine (R00416, EC 2.7.7.23). Catalysed by bifunctional UDP-N-acetylglucosamine pyrophosphorylase / glucosamine-1-phosphate N-acetyltransferase: glmU.
5) UDP-N-acetyl-alpha-D-glucosamine => UDP-N-acetyl-3-(1-carboxyvinyl)-D-glucosamine. Phosphoenolpyruvate + UDP-N-acetyl-alpha-D-glucosamine <=> UDP-N-acetyl-3-(1-carboxyvinyl)-D-glucosamine + Orthophosphate (R00660, EC 2.5.1.7). Catalysed by UDP-N-acetylglucosamine 1-carboxyvinyltransferase: murA (FOZ74_01545).
6) UDP-N-acetyl-3-(1-carboxyvinyl)-D-glucosamine => UDP-N-acetylmuramate. UDP-N-acetylmuramate + NAD+ <=> UDP-N-acetyl-3-(1-carboxyvinyl)-D-glucosamine + NADH + H+ (R03191, EC 1.3.1.98). Catalysed by UDP-N-acetylmuramate dehydrogenase: murB (FOZ74_01255). Alternatively: UDP-N-acetylmuramate + NADP+ <=> UDP-N-acetyl-3-(1-carboxyvinyl)-D-glucosamine + NADPH + H+ (R03192, EC 1.3.1.98). Catalysed by UDP-N-acetylmuramate dehydrogenase: murB.

[UDP-MurNAc biosynthesis, anhMurNAc => UDP-MurNAc (module M00996, complete in this genome)]
1) 1,6-Anhydro-N-acetyl-beta-muramate => N-Acetylmuramic acid 6-phosphate. ATP + 1,6-Anhydro-N-acetyl-beta-muramate + H2O <=> ADP + N-Acetylmuramic acid 6-phosphate (R12755, EC 2.7.1.170). Catalysed by anhydro-N-acetylmuramic acid kinase: FOZ74_10465.
2) N-Acetylmuramic acid 6-phosphate => N-Acetylmuramate. N-Acetylmuramic acid 6-phosphate + H2O <=> N-Acetylmuramate + Orthophosphate (R11785, EC 3.1.3.105). Catalysed by N-acetyl-D-muramate 6-phosphate phosphatase: FOZ74_01770.
3) N-Acetylmuramate => N-Acetylmuramic acid alpha-1-phosphate. N-Acetylmuramate + ATP <=> N-Acetylmuramic acid alpha-1-phosphate + ADP (R11024, EC 2.7.1.221). Catalysed by N-acetylmuramate 1-kinase: FOZ74_08175.
4) N-Acetylmuramic acid alpha-1-phosphate => UDP-N-acetylmuramate. N-Acetylmuramic acid alpha-1-phosphate + UTP <=> UDP-N-acetylmuramate + Diphosphate (R11025, EC 2.7.7.99). Catalysed by N-acetyl-alpha-D-muramate 1-phosphate uridylyltransferase: FOZ74_05545.

[GDP-Man biosynthesis, Fru-6P => GDP-Man (module M01000, complete in this genome)]
1) D-Fructose 6-phosphate <=> D-Mannose 6-phosphate. D-Mannose 6-phosphate <=> D-Fructose 6-phosphate (R00772, EC 5.3.1.8). Catalysed by mannose-1-phosphate guanylyltransferase / mannose-6-phosphate isomerase: FOZ74_05220.
2) D-Mannose 6-phosphate <=> D-Mannose 1-phosphate (R01818, EC 5.4.2.8). Catalysed by phosphomannomutase: FOZ74_02085.
3) D-Mannose 1-phosphate <=> GDP-mannose. GTP + D-Mannose 1-phosphate <=> Diphosphate + GDP-mannose (R00885, EC 2.7.7.13). Catalysed by mannose-1-phosphate guanylyltransferase / mannose-6-phosphate isomerase: FOZ74_05220.

[Further reactions]
- D-Glucose 1-phosphate <=> UDP-glucose. UTP + D-Glucose 1-phosphate <=> Diphosphate + UDP-glucose (R00289, EC 2.7.7.9). Catalysed by UTP--glucose-1-phosphate uridylyltransferase: galU (FOZ74_00510).
- UDP-glucose <=> UDP-alpha-D-galactose (R00291, EC 5.1.3.2). Catalysed by UDP-glucose 4-epimerase: galE (FOZ74_05215), FOZ74_13565.
- N-Acetyl-D-glucosamine => N-Acetyl-alpha-D-glucosamine 1-phosphate. N-Acetyl-D-glucosamine + ATP <=> N-Acetyl-alpha-D-glucosamine 1-phosphate + ADP (R08968, EC 2.7.1.162, 2.7.1.-). Catalysed by N-acetylmuramate 1-kinase: FOZ74_08175.
- Chitobiose => N-Acetyl-D-glucosamine. Chitobiose + H2O <=> 2 N-Acetyl-D-glucosamine (R00022, EC 3.2.1.52). Catalysed by beta-N-acetylhexosaminidase: nagZ (FOZ74_03480).
- alpha-D-Glucose 6-phosphate <=> beta-D-Fructose 6-phosphate (R02740, EC 5.3.1.9). Catalysed by glucose-6-phosphate isomerase: FOZ74_10275.
- alpha-D-Glucose 6-phosphate <=> D-Fructose 6-phosphate (R13199, EC 5.3.1.9). Catalysed by glucose-6-phosphate isomerase: FOZ74_10275.
- D-Glucose 1-phosphate <=> CDP-glucose. CTP + D-Glucose 1-phosphate <=> Diphosphate + CDP-glucose (R00956, EC 2.7.7.33). Catalysed by glucose-1-phosphate cytidylyltransferase: rfbF (FOZ74_05925).
- D-Glucose 1-phosphate => dTDP-glucose. dTTP + D-Glucose 1-phosphate <=> Diphosphate + dTDP-glucose (R02328, EC 2.7.7.24). Catalysed by glucose-1-phosphate thymidylyltransferase: rfbA (FOZ74_09395).
- D-Mannose => D-Mannose 6-phosphate. Protein N(pi)-phospho-L-histidine + D-Mannose <=> Protein histidine + D-Mannose 6-phosphate (R02630, EC 2.7.1.191). Catalysed by mannose PTS system EIIA component: FOZ74_05370.

[Modules complete in this genome]
- UDP-GlcNAc biosynthesis, prokaryotes, Fru-6P => UDP-GlcNAc (M00909)
- UDP-MurNAc biosynthesis, Fru-6P => UDP-MurNAc (M00995)
- UDP-MurNAc biosynthesis, anhMurNAc => UDP-MurNAc (M00996)
- GDP-Man biosynthesis, Fru-6P => GDP-Man (M01000)
